RNA processing > mRNA silencing > transacting siRNA pathway > DRB4-DRB7.1 dsRNA-binding regulator complex
Acer truncatum, MapMan bin assignment (PLAZA 5.0)

Identifier: 16.9.1.4
Parent bin: RNA processing > mRNA silencing > transacting siRNA pathway
Child terms with annotated genes: RNA processing > mRNA silencing > transacting siRNA pathway > DRB4-DRB7.1 dsRNA-binding regulator complex > component DRB7 (1)

RNA processing > mRNA silencing > transacting siRNA pathway > DRB4-DRB7.1 dsRNA-binding regulator complex > component DRB7 (1):
Atru.chr7.191
